Glycine and Serine Metabolism in Devosia soli GH2 10
Subsystem of EMBL GEMs Devosia soli GH2 10, a genome-scale metabolic model of Devosia soli GH2 10. It holds 9 reactions and 10 genes.
The model file names no subsystems; reactions are grouped by the subsystem or pathway that their identifiers have in BiGG, VMH, KEGG or MetaCyc, so a group may be only a fragment of its pathway.

1. D-serine dehydrogenase (DSERDHr)
   NADP+ + D-Serine <-> 2-Aminomalonate semialdehyde + H+ + NADPH  (cytosol)
   Genes: WP_046142347.1

2. L-serine dehydrogenase (LSERDHr), EC 1.1.1.276
   NADP+ + L-Serine <-> 2-Aminomalonate semialdehyde + H+ + NADPH  (cytosol)
   Genes: WP_046142347.1

3. Glycerate kinase (GLYCK2), EC 2.7.1.31
   ATP + (R)-Glycerate -> D-Glycerate 2-phosphate + ADP + H+  (cytosol)
   Genes: WP_046143726.1

4. Phosphoglycerate dehydrogenase (PGCD), EC 1.1.1.95
   3-Phospho-D-glycerate + NAD+ -> 3-Phosphohydroxypyruvate + H+ + NADH  (cytosol)
   Genes: WP_046142364.1 or WP_046144758.1 or WP_046144820.1

5. Phosphoserine transaminase (PSERT), EC 2.6.1.52
   3-Phosphohydroxypyruvate + L-Glutamate -> 2-Oxoglutarate + O-Phospho-L-serine  (cytosol)
   Genes: WP_046144821.1

6. Phosphoserine phosphatase (L-serine) (PSP_L), EC 3.1.3.3
   H2O + O-Phospho-L-serine -> Phosphate + L-Serine  (cytosol)
   Genes: WP_046142025.1

7. Glycine hydroxymethyltransferase, reversible (GHMT2r), EC 2.1.2.1
   L-Serine + 5,6,7,8-Tetrahydrofolate <-> Glycine + H2O + 5,10-Methylenetetrahydrofolate  (cytosol)
   Genes: WP_046141423.1

8. L-serine deaminase (SERD_L), EC 4.3.1.19
   L-Serine -> Ammonium + Pyruvate  (cytosol)
   Genes: WP_046144167.1 or WP_046144908.1

9. L-threonine dehydrogenase (THRD), EC 1.1.1.103
   NAD+ + L-Threonine -> L-2-Amino-3-oxobutanoate + H+ + NADH  (cytosol)

Genes: WP_046142347.1, WP_046141423.1, WP_046143726.1, WP_046142364.1, WP_046144758.1, WP_046144820.1, WP_046144821.1, WP_046142025.1, WP_046144167.1, WP_046144908.1